Flp/Tad pili in Elusimicrobiota bacterium

Genome GCA_023213235.1 (Other_Bacteria); 6 of 12 orthologous groups present.

- CpaB, Flp/Tad pilus assembly protein CpaB/RcpC (COG3745): M0D55_12630 (UPT72770.1, 146 aa), M0D55_14310 (UPT73063.1, 251 aa), M0D55_17440 (UPT73620.1, 250 aa), M0D55_18580 (UPT73827.1, 252 aa)
- CpaF, Flp/Tad pilus assembly ATPase CpaF/TadA (COG4962): M0D55_14610 (UPT73115.1, 346 aa)
- TadB, Flp/Tad pilus assembly platform protein TadB (COG4965): M0D55_14290 (UPT73059.1, 511 aa)
- TadC, Flp/Tad pilus assembly platform protein TadC (COG2064): M0D55_14285 (UPT73058.1, 280 aa)
- TadD, Flp/Tad pilus assembly pilotin TadD, contains TPR repeats (COG5010): M0D55_04375 (UPT74954.1, 434 aa), M0D55_05855 (UPT75229.1, 530 aa), M0D55_06565 (UPT75349.1, 152 aa), M0D55_08930 (UPT75773.1, 354 aa), M0D55_11560 (UPT72593.1, 776 aa), M0D55_13275 (UPT76111.1, 483 aa), M0D55_14705 (UPT73132.1, 789 aa), M0D55_15895 (UPT73339.1, 426 aa), M0D55_16980 (UPT73537.1, 202 aa), M0D55_18490 (UPT73810.1, 717 aa)
- TadE, Flp/Tad pilus assembly protein TadE/TadG (TadG includes C-terminal von Willebrand factor A (vWFA) domain) (COG4961): M0D55_14315 (UPT73064.1, 134 aa)
Not found in this genome: CpaA (COG4960), CpaC (COG4964), CpaE (COG4963), Flp (COG3847), RcpB (COG6008), TadF (COG6007)
